EMBL GEMs Vagococcus penaei CD276: Lipids
Organism: Vagococcus penaei CD276
4 reactions and 1 gene.
The model file names no subsystems; reactions are grouped by the subsystem or pathway that their identifiers have in BiGG, VMH, KEGG or MetaCyc, so a group may be only a fragment of its pathway.

- Acetyl-CoA + Dodecanoyl CoA n C120CoA ⇌ 3-Oxotetradecanoyl-CoA + Coenzyme A in the cytosol. Acetyl CoA C acyltransferase  dodecanoyl CoA, no gene assigned.
- O2 + 2 2-Methylbutanoyl-CoA → 2 H2O + 2 Trans-2-Methylbut-2-enoyl-CoA in the cytosol. Acyl CoA dehydrogenase  2 methylbutnoyl CoA (EC 1.3.99.2), encoded by WP_077276755.1.
- Nicotinamide adenine dinucleotide + Dodecanoyl CoA n C120CoA ⇌ H+ + Nicotinamide adenine dinucleotide - reduced + Trans Dodec 2 enoyl CoA in the cytosol. Acyl CoA dehydrogenase  dodecanoyl CoA, encoded by WP_077276755.1.
- Nicotinamide adenine dinucleotide + 3-Hydroxy-2-methylpropanoate → H+ + Nicotinamide adenine dinucleotide - reduced + S Methylmalonate semialdehyde in the cytosol. 3 hydroxyacyl CoA dehydrogenase, no gene assigned.